L-cysteine biosynthesis in Allolucifera butyrica

Class: Amino-acid biosynthesis. Proteins placed by automatic annotation (unreviewed entries).

Sub-pathway: L-cysteine from L-serine
Step 1 of 2: serine O-acetyltransferase (EC 2.3.1.30). Genes: LUCI_3780 (A0A498RC62)
  L-serine + acetyl-CoA = O-acetyl-L-serine + CoA [RHEA:24560]
Step 2 of 2: cysteine synthase (EC 2.5.1.47). Genes: LUCI_2052 (A0A498R6X4)
  O-acetyl-L-serine + hydrogen sulfide = L-cysteine + acetate [RHEA:14829]
